Dimethylallyl diphosphate biosynthesis in Nocardiopsis algeriensis

Class: Isoprenoid biosynthesis. Proteins placed by automatic annotation (unreviewed entries).

Sub-pathway: dimethylallyl diphosphate from (2E)-4-hydroxy-3-methylbutenyl diphosphate
Step 1 of 1: 4-hydroxy-3-methylbut-2-enyl diphosphate reductase (EC 1.17.7.4). Genes: ispH (FHS13_001368, A0A841IKW2), ispH (FHS13_002184, A0A841IQ41)
  isopentenyl diphosphate + 2 oxidized [2Fe-2S]-[ferredoxin] + H2O = (2E)-4-hydroxy-3-methylbut-2-enyl diphosphate + 2 reduced [2Fe-2S]-[ferredoxin] + 2 H(+) [RHEA:24488]
  dimethylallyl diphosphate + 2 oxidized [2Fe-2S]-[ferredoxin] + H2O = (2E)-4-hydroxy-3-methylbut-2-enyl diphosphate + 2 reduced [2Fe-2S]-[ferredoxin] + 2 H(+) [RHEA:24825]

Sub-pathway: dimethylallyl diphosphate from isopentenyl diphosphate
Step 1 of 1: isopentenyl-diphosphate Delta-isomerase (EC 5.3.3.2). Genes: idi (FHS13_002775, A0A841IRF5)
  isopentenyl diphosphate = dimethylallyl diphosphate [RHEA:23284]
